Protein translocation > chloroplast > inner envelope TIC translocation system > co-chaperone (Tic40)
Davidia involucrata, MapMan bin assignment (PLAZA 5.0)

Identifier: 23.1.3.3
Parent bin: Protein translocation > chloroplast > inner envelope TIC translocation system

Genes assigned to this bin (1):
- Dinv41780
